Cholesterol metabolism in Thamnophis sirtalis

Class: Steroid metabolism. Proteins placed by automatic annotation (unreviewed entries).

Member: glucosylceramidase (EC 3.2.1.45); galactosylceramidase (EC 3.2.1.46). Genes: LOC106551827 (A0A6I9YP24)
  cholesteryl 3-beta-D-glucoside + H2O = cholesterol + D-glucose [RHEA:11956]
  a beta-D-glucosyl-(1<->1')-N-acylsphing-4-enine + cholesterol = cholesteryl 3-beta-D-glucoside + an N-acylsphing-4-enine [RHEA:58264]
  a beta-D-glucosyl-(1<->1')-N-acylsphing-4-enine + H2O = an N-acylsphing-4-enine + D-glucose [RHEA:13269]
  beta-D-glucosyl-N-(9Z-octadecenoyl)-sphing-4E-enine + cholesterol = N-(9Z-octadecenoyl)-sphing-4-enine + cholesteryl 3-beta-D-glucoside [RHEA:58324]
  a beta-D-galactosyl-(1<->1')-N-acylsphing-4-enine + cholesterol = cholesteryl 3-beta-D-galactoside + an N-acylsphing-4-enine [RHEA:70235]
  a beta-D-galactosyl-(1<->1')-N-acylsphing-4-enine + H2O = D-galactose + an N-acylsphing-4-enine [RHEA:14297]
  1-(beta-D-galactosyl)-N-dodecanoylsphing-4-enine + cholesterol = cholesteryl 3-beta-D-galactoside + N-dodecanoylsphing-4-enine [RHEA:70255]
  beta-D-glucosyl-N-octanoylsphing-4E-enine + cholesterol = N-octanoylsphing-4-enine + cholesteryl 3-beta-D-glucoside [RHEA:70303]
  beta-D-glucosyl-(1<->1')-N-(15Z-tetracosenoyl)-sphing-4-enine + cholesterol = N-(15Z-tetracosenoyl)-sphing-4-enine + cholesteryl 3-beta-D-glucoside [RHEA:70315]
  beta-D-glucosyl-N-dodecanoylsphing-4-enine + cholesterol = N-dodecanoylsphing-4-enine + cholesteryl 3-beta-D-glucoside [RHEA:70307]
  a beta-D-xylosyl-(1<->1')-N-acylsphing-4-enine + cholesterol = cholesteryl 3-beta-D-xyloside + an N-acylsphing-4-enine [RHEA:70239]
  beta-D-glucosyl-(1<->1)-N-octadecanoylsphing-4-enine + cholesterol = cholesteryl 3-beta-D-glucoside + N-octadecanoylsphing-4-enine [RHEA:70311]
  beta-D-xylosyl-(1<->1')-N-(9Z-octadecenoyl)-sphing-4-enine + cholesterol = cholesteryl 3-beta-D-xyloside + N-(9Z-octadecenoyl)-sphing-4-enine [RHEA:70251]
Member: adrenodoxin-NADP(+) reductase (EC 1.18.1.6). Genes: LOC106545931 (A0A6I9XVM4)
  2 reduced [adrenodoxin] + NADP(+) + H(+) = 2 oxidized [adrenodoxin] + NADPH [RHEA:42312]
Member: glucosylceramidase (EC 3.2.1.45); galactosylceramidase (EC 3.2.1.46). Genes: LOC106542578 (A0A6I9Y6A3)
  1-(beta-D-galactosyl)-N-dodecanoylsphing-4-enine + cholesterol = cholesteryl 3-beta-D-galactoside + N-dodecanoylsphing-4-enine [RHEA:70255]
  a beta-D-galactosyl-(1<->1')-N-acylsphing-4-enine + cholesterol = cholesteryl 3-beta-D-galactoside + an N-acylsphing-4-enine [RHEA:70235]
  beta-D-glucosyl-N-(9Z-octadecenoyl)-sphing-4E-enine + cholesterol = N-(9Z-octadecenoyl)-sphing-4-enine + cholesteryl 3-beta-D-glucoside [RHEA:58324]
  cholesteryl 3-beta-D-glucoside + H2O = cholesterol + D-glucose [RHEA:11956]
  a beta-D-glucosyl-(1<->1')-N-acylsphing-4-enine + H2O = an N-acylsphing-4-enine + D-glucose [RHEA:13269]
  a beta-D-galactosyl-(1<->1')-N-acylsphing-4-enine + H2O = D-galactose + an N-acylsphing-4-enine [RHEA:14297]
  a beta-D-glucosyl-(1<->1')-N-acylsphing-4-enine + cholesterol = cholesteryl 3-beta-D-glucoside + an N-acylsphing-4-enine [RHEA:58264]
  beta-D-glucosyl-(1<->1)-N-octadecanoylsphing-4-enine + cholesterol = cholesteryl 3-beta-D-glucoside + N-octadecanoylsphing-4-enine [RHEA:70311]
  beta-D-glucosyl-N-octanoylsphing-4E-enine + cholesterol = N-octanoylsphing-4-enine + cholesteryl 3-beta-D-glucoside [RHEA:70303]
  beta-D-glucosyl-(1<->1')-N-(15Z-tetracosenoyl)-sphing-4-enine + cholesterol = N-(15Z-tetracosenoyl)-sphing-4-enine + cholesteryl 3-beta-D-glucoside [RHEA:70315]
  beta-D-glucosyl-N-dodecanoylsphing-4-enine + cholesterol = N-dodecanoylsphing-4-enine + cholesteryl 3-beta-D-glucoside [RHEA:70307]
  beta-D-xylosyl-(1<->1')-N-(9Z-octadecenoyl)-sphing-4-enine + cholesterol = cholesteryl 3-beta-D-xyloside + N-(9Z-octadecenoyl)-sphing-4-enine [RHEA:70251]
  a beta-D-xylosyl-(1<->1')-N-acylsphing-4-enine + cholesterol = cholesteryl 3-beta-D-xyloside + an N-acylsphing-4-enine [RHEA:70239]
Other members. Genes: STAR (A0A6I9YAC4)
